One subsystem of Gut microbiome atlas model msp_0400, a genome-scale metabolic model of unclassified Ruminococcaceae (metagenomic species pangenome msp_0400): 11 reactions.
The model file names no subsystems; reactions are grouped by the subsystem or pathway that their identifiers have in BiGG, VMH, KEGG or MetaCyc, so a group may be only a fragment of its pathway.

- CoA + Propionyladenylate => AMP + Propionyl-CoA in the cytosol. Propinol adenylate:CoA ligase (AMP-forming) (EC 6.2.1.1, 6.2.1.17), no gene assigned.
- Phosphate + H+ + Propionyl-CoA <=> CoA + Propionyl phosphate in the cytosol. acetyl-CoA:phosphate acetyltransferase (EC 2.3.1.8), no gene assigned.
- ADP + Propionyl phosphate => ATP + H+ + Propionate in the cytosol. ATP:acetate phosphotransferase (EC 2.7.2.1, 2.7.2.15), no gene assigned.
- H2O + Oxaloacetate + Propionyl-CoA => CoA + H+ + 2-Methylcitrate in the cytosol. 2-Methylcitrate oxaloacetate-lyase (EC 2.3.3.5, 4.1.3.31), no gene assigned.
- Propionyl-CoA + Electron-transferring flavoprotein <=> Acrylyl-CoA + Reduced electron-transferring flavoprotein in the cytosol. Propanoyl-CoA:(acceptor) 2,3-oxidoreductase (EC 1.3.99.3), no gene assigned.
- Lactoyl-CoA <=> H2O + Acrylyl-CoA in the cytosol. Lactoyl-CoA hydro-lyase (EC 4.2.1.54), no gene assigned.
- Glycerone-phosphate => Phosphate + H+ + 2-Oxopropanal in the cytosol. Glycerone-phosphate phospho-lyase (EC 4.2.3.3), no gene assigned.
- PPi + Propionyladenylate => ATP + H+ + Propionate in the cytosol. Propanoate:CoA ligase (AMP-forming) (EC 6.2.1.1, 6.2.1.17), no gene assigned.
- Acetate + Acetoacetyl-CoA <=> Acetyl-CoA + Acetoacetate in the cytosol. Acetoacetyl-CoA:acetate CoA-transferase (EC 2.8.3.8), no gene assigned.
- NADH + H+ + L-Lactaldehyde => NAD + 1,2-Propanediol in the cytosol. Propane-1,2-diol:NAD+ oxidoreductase (EC 1.1.1.77), no gene assigned.
- CoA + 2-Oxobutyrate => Formate + Propionyl-CoA in the cytosol. Acetyl-CoA:formate C-acetyltransferase (EC 2.3.1.54), no gene assigned.

Subsystem: Propanoate metabolism